SNARE interactions in vesicular transport - Macaca fascicularis (crab-eating macaque)
KEGG pathway mcf04130
Organism: Macaca fascicularis (crab-eating macaque) (Eukaryotes > Animals > Mammals > Primates)
Projected from a reference pathway through KEGG orthologs, so not all of it need apply to this organism.
Class: Genetic Information Processing > Folding, sorting and degradation

## Interactions and regulation (reference wiring, genes placed by orthology)
VAMP1/VAMP2/VAMP3 activates the complex of SNAP23 + STX1A group (STX1A, STX3, STX2, STX1B, STX4).
VAMP4 activates the complex of SNAP23 + STX1A group.
VAMP4 activates the complex of STX6 + VTI1B/VTI1A.
YKT6 activates the complex of VTI1B/VTI1A + STX8 + STX7.
BET1/BET1L activates the complex of SEC22B + GOSR2 + STX5.
SEC22B activates the complex of BNIP1 + USE1 + STX18.

## Genes
VAMP2 (101864935): vesicle-associated membrane protein 2 [K13504]
SNAP23 (101864960): synaptosomal-associated protein 23 isoform X1 [K08508]
VAMP7 (101866075): vesicle-associated membrane protein 7 isoform X1 [K08515]
VAMP3 (101866513): vesicle-associated membrane protein 3 [K13505]
STX3 (101866750): syntaxin-3 isoform X16 [K08486]
VTI1B (101866908): vesicle transport through interaction with t-SNAREs homolog 1B isoform X2 [K08493]
STX7 (101867315): syntaxin-7 [K08488]
STX17 (101926569): syntaxin-17 isoform X1 [K08491]
VAMP5 (102114877): vesicle-associated membrane protein 5 isoform X1 [K08514]
VAMP8 (102115772): vesicle-associated membrane protein 8 [K08512]
STX4 (102118829): syntaxin-4 isoform X1 [K13502]
BNIP1 (102119383): vesicle transport protein SEC20 isoform X1 [K08497]
USE1 (102119811): vesicle transport protein USE1 [K08507]
SNAP29 (102122257): synaptosomal-associated protein 29 [K08509]
SEC22B (102125148): vesicle-trafficking protein SEC22b isoform X1 [K08517]
YKT6 (102126623): synaptobrevin homolog YKT6 isoform X1 [K08516]
STX18 (102127507): syntaxin-18 isoform X1 [K08492]
STX5 (102128724): syntaxin-5 isoform X2 [K08490]
VAMP4 (102129742): vesicle-associated membrane protein 4 isoform X1 [K08513]
GOSR2 (102130936): Golgi SNAP receptor complex member 2 isoform X4 [K08496]
BET1 (102132257): BET1 homolog [K08504]
STX2 (102132277): syntaxin-2 isoform X1 [K08486]
STX1B (102135291): syntaxin-1B [K08486]
STX6 (102136109): syntaxin-6 isoform X1 [K08498]
STX8 (102137292): syntaxin-8 isoform X1 [K08501]
STX19 (102137587): syntaxin-19 isoform X2 [K08487]
GOSR1 (102137800): Golgi SNAP receptor complex member 1 isoform X1 [K08495]
VAMP1 (102138474): vesicle-associated membrane protein 1 isoform X2 [K08510]
BET1L (102140144): BET1-like protein [K08504]
VTI1A (102145750): vesicle transport through interaction with t-SNAREs homolog 1A isoform X2 [K08493]
STX11 (102146038): syntaxin-11 [K08487]
STX1A (102146137): syntaxin-1A [K04560]

## References
Yoshizawa AC et al. Extracting sequence motifs and the phylogenetic features of SNARE-dependent membrane traffic. Traffic 7:1104-18 (2006) doi:10.1111/j.1600-0854.2006.00451.x
Scales SJ et al. SNAREs contribute to the specificity of membrane fusion. Neuron 26:457-64 (2000) doi:10.1016/S0896-6273(00)81177-0
Teng FY et al. The syntaxins. Genome Biol 2:REVIEWS3012 (2001) doi:10.1186/gb-2001-2-11-reviews3012
Sanderfoot AA et al. The Arabidopsis genome. An abundance of soluble N-ethylmaleimide-sensitive factor adaptor protein receptors. Plant Physiol 124:1558-69 (2000) doi:10.1104/pp.124.4.1558
Uemura T et al. Systematic analysis of SNARE molecules in Arabidopsis: dissection of the post-Golgi network in plant cells. Cell Struct Funct 29:49-65 (2004) doi:10.1247/csf.29.49
Jahn R and Sudhof TC. Membrane fusion and exocytosis. Annu Rev Biochem 68:863-911 (1999) doi:10.1146/annurev.biochem.68.1.863
Pelham HR. SNAREs and the specificity of membrane fusion. Trends Cell Biol 11:99-101 (2001) doi:10.1016/S0962-8924(01)01929-8
Armstrong J. Membrane traffic between genomes. Genome Biol 1:REVIEWS104 (2000) doi:10.1186/gb-2000-1-1-reviews104
Bock JB et al. A genomic perspective on membrane compartment organization. Nature 409:839-41 (2001) doi:10.1038/35057024
Chen YA and Scheller RH. SNARE-mediated membrane fusion. Nat Rev Mol Cell Biol 2:98-106 (2001) doi:10.1038/35052017
Seron K et al. A yeast t-SNARE involved in endocytosis. Mol Biol Cell 9:2873-89 (1998) PMID:9763449
Sanderfoot AA and Raikhel NV. The specificity of vesicle trafficking: coat proteins and SNAREs. Plant Cell 11:629-42 (1999) doi:10.1105/tpc.11.4.629
Abeliovich H et al. Tlg2p, a yeast syntaxin homolog that resides on the Golgi and endocytic structures. J Biol Chem 273:11719-27 (1998) PMID:9565594
Advani RJ et al. Seven novel mammalian SNARE proteins localize to distinct membrane compartments. J Biol Chem 273:10317-24 (1998) PMID:9553086
Advani RJ et al. VAMP-7 mediates vesicular transport from endosomes to lysosomes. J Cell Biol 146:765-76 (1999) doi:10.1083/jcb.146.4.765
Burri L et al. A SNARE required for retrograde transport to the endoplasmic reticulum. Proc Natl Acad Sci U S A 100:9873-7 (2003) doi:10.1073/pnas.1734000100
Chao DS et al. SNARE membrane trafficking dynamics in vivo. J Cell Biol 144:869-81 (1999) doi:10.1083/jcb.144.5.869
Coe JG et al. A role for Tlg1p in the transport of proteins within the Golgi apparatus of Saccharomyces cerevisiae. Mol Biol Cell 10:2407-23 (1999) doi:10.1091/mbc.10.7.2407
Dilcher M et al. Genetic interactions with the yeast Q-SNARE VTI1 reveal novel functions for the R-SNARE YKT6. J Biol Chem 276:34537-44 (2001) doi:10.1074/jbc.M101551200
Dilcher M et al. Use1p is a yeast SNARE protein required for retrograde traffic to the ER. EMBO J 22:3664-74 (2003) doi:10.1093/emboj/cdg339
Fischer von Mollard G and Stevens TH. A human homolog can functionally replace the yeast vesicle-associated SNARE Vti1p in two vesicle transport pathways. J Biol Chem 273:2624-30 (1998) PMID:9446565
Fischer von Mollard G and Stevens TH. The Saccharomyces cerevisiae v-SNARE Vti1p is required for multiple membrane transport pathways to the vacuole. Mol Biol Cell 10:1719-32 (1999) doi:10.1091/mbc.10.6.1719
Galli T et al. A novel tetanus neurotoxin-insensitive vesicle-associated membrane protein in SNARE complexes of the apical plasma membrane of epithelial cells. Mol Biol Cell 9:1437-48 (1998) PMID:9614185
Gerrard SR et al. The yeast endosomal t-SNARE, Pep12p, functions in the absence of its transmembrane domain. Traffic 1:45-55 (2000) doi:10.1034/j.1600-0854.2000.010108.x
Gerst JE. SNAREs and SNARE regulators in membrane fusion and exocytosis. Cell Mol Life Sci 55:707-34 (1999) doi:10.1007/s000180050328
Gurunathan S et al. Yeast exocytic v-SNAREs confer endocytosis. Mol Biol Cell 11:3629-43 (2000) doi:10.1091/mbc.11.10.3629
Hatsuzawa K et al. Syntaxin 18, a SNAP receptor that functions in the endoplasmic reticulum, intermediate compartment, and cis-Golgi vesicle trafficking. J Biol Chem 275:13713-20 (2000) doi:10.1074/jbc.275.18.13713
Hay JC et al. Mammalian vesicle trafficking proteins of the endoplasmic reticulum and Golgi apparatus. J Biol Chem 271:5671-9 (1996) PMID:8621431
Hay JC et al. Localization, dynamics, and protein interactions reveal distinct roles for ER and Golgi SNAREs. J Cell Biol 141:1489-502 (1998) PMID:9647643
Holthuis JC et al. Two syntaxin homologues in the TGN/endosomal system of yeast. EMBO J 17:113-26 (1998) PMID:9427746
Holthuis JC et al. The syntaxin Tlg1p mediates trafficking of chitin synthase III to polarized growth sites in yeast. Mol Biol Cell 9:3383-97 (1998) PMID:9843576
Jahn R et al. Membrane fusion. Cell 112:519-33 (2003) doi:10.1016/S0092-8674(03)00112-0
Lafont F et al. Raft association of SNAP receptors acting in apical trafficking in Madin-Darby canine kidney cells. Proc Natl Acad Sci U S A 96:3734-8 (1999) doi:10.1073/pnas.96.7.3734
Lewis MJ et al. A novel SNARE complex implicated in vesicle fusion with the endoplasmic reticulum. EMBO J 16:3017-24 (1997) PMID:9214619
Low SH et al. The SNARE machinery is involved in apical plasma membrane trafficking in MDCK cells. J Cell Biol 141:1503-13 (1998) PMID:9647644
Low SH et al. Targeting of SNAP-23 and SNAP-25 in polarized epithelial cells. J Biol Chem 273:3422-30 (1998) PMID:9452464
Mostov K et al. Polarized epithelial membrane traffic: conservation and plasticity. Nat Cell Biol 5:287-93 (2003) doi:10.1038/ncb0403-287
Mostov KE et al. Membrane traffic in polarized epithelial cells. Curr Opin Cell Biol 12:483-90 (2000) doi:10.1016/S0955-0674(00)00120-4
Mullock BM et al. Syntaxin 7 is localized to late endosome compartments, associates with Vamp 8, and Is required for late endosome-lysosome fusion. Mol Biol Cell 11:3137-53 (2000) doi:10.1091/mbc.11.9.3137
Prekeris R et al. Syntaxin 13 mediates cycling of plasma membrane proteins via tubulovesicular recycling endosomes. J Cell Biol 143:957-71 (1998) PMID:9817754
Prekeris R et al. Differential roles of syntaxin 7 and syntaxin 8 in endosomal trafficking. Mol Biol Cell 10:3891-908 (1999) doi:10.1091/mbc.10.11.3891
Sanderfoot AA et al. A putative vacuolar cargo receptor partially colocalizes with AtPEP12p on a prevacuolar compartment in Arabidopsis roots. Proc Natl Acad Sci U S A 95:9920-5 (1998) PMID:9707576
Sanderfoot AA et al. Interactions between syntaxins identify at least five SNARE complexes within the Golgi/prevacuolar system of the Arabidopsis cell. Mol Biol Cell 12:3733-43 (2001) doi:10.1091/mbc.12.12.3733
Sanderfoot AA et al. The t-SNARE AtVAM3p resides on the prevacuolar compartment in Arabidopsis root cells. Plant Physiol 121:929-38 (1999) doi:10.1104/pp.121.3.929
Sanderfoot AA et al. Disruption of individual members of Arabidopsis syntaxin gene families indicates each has essential functions. Plant Cell 13:659-66 (2001) doi:10.1105/tpc.13.3.659
Sato MH et al. The AtVAM3 encodes a syntaxin-related molecule implicated in the vacuolar assembly in Arabidopsis thaliana. J Biol Chem 272:24530-5 (1997) PMID:9305917
Sato TK et al. Vam7p, a SNAP-25-like molecule, and Vam3p, a syntaxin homolog, function together in yeast vacuolar protein trafficking. Mol Cell Biol 18:5308-19 (1998) PMID:9710615
Spang A and Schekman R. Reconstitution of retrograde transport from the Golgi to the ER in vitro. J Cell Biol 143:589-99 (1998) PMID:9813082
Steegmaier M et al. Vesicle-associated membrane protein 4 is implicated in trans-Golgi network vesicle trafficking. Mol Biol Cell 10:1957-72 (1999) doi:10.1091/mbc.10.6.1957
Steegmaier M et al. SNARE protein trafficking in polarized MDCK cells. Traffic 1:553-60 (2000) doi:10.1034/j.1600-0854.2000.010705.x
Steegmaier M et al. Three novel proteins of the syntaxin/SNAP-25 family. J Biol Chem 273:34171-9 (1998) PMID:9852078
Subramaniam VN et al. Preferential association of syntaxin 8 with the early endosome. J Cell Sci 113 ( Pt 6):997-1008 (2000)
Tang BL et al. Syntaxin 12, a member of the syntaxin family localized to the endosome. J Biol Chem 273:6944-50 (1998) PMID:9507000
Ungermann C and Wickner W. Vam7p, a vacuolar SNAP-25 homolog, is required for SNARE complex integrity and vacuole docking and fusion. EMBO J 17:3269-76 (1998) PMID:9628864
Valdez AC et al. Syntaxin 11 is associated with SNAP-23 on late endosomes and the trans-Golgi network. J Cell Sci 112 ( Pt 6):845-54 (1999)
von Mollard GF et al. The yeast v-SNARE Vti1p mediates two vesicle transport pathways through interactions with the t-SNAREs Sed5p and Pep12p. J Cell Biol 137:1511-24 (1997) PMID:9199167
Wade N et al. Syntaxin 7 complexes with mouse Vps10p tail interactor 1b, syntaxin 6, vesicle-associated membrane protein (VAMP)8, and VAMP7 in b16 melanoma cells. J Biol Chem 276:19820-7 (2001) doi:10.1074/jbc.M010838200
Wendler F and Tooze S. Syntaxin 6: the promiscuous behaviour of a SNARE protein. Traffic 2:606-11 (2001) doi:10.1034/j.1600-0854.2001.20903.x
Wong SH et al. Endobrevin, a novel synaptobrevin/VAMP-like protein preferentially associated with the early endosome. Mol Biol Cell 9:1549-63 (1998) PMID:9614193
Xu D et al. Subunit structure of a mammalian ER/Golgi SNARE complex. J Biol Chem 275:39631-9 (2000) doi:10.1074/jbc.M007684200
Zhang T and Hong W. Ykt6 forms a SNARE complex with syntaxin 5, GS28, and Bet1 and participates in a late stage in endoplasmic reticulum-Golgi transport. J Biol Chem 276:27480-7 (2001) doi:10.1074/jbc.M102786200
Zheng H et al. NPSN11 is a cell plate-associated SNARE protein that interacts with the syntaxin KNOLLE. Plant Physiol 129:530-9 (2002) doi:10.1104/pp.003970
Zheng H et al. The plant vesicle-associated SNARE AtVTI1a likely mediates vesicle transport from the trans-Golgi network to the prevacuolar compartment. Mol Biol Cell 10:2251-64 (1999) doi:10.1091/mbc.10.7.2251
